Prostaglandin D2 receptor (PTGDR, UniProt A5D7K8)

Organism: Bos taurus

Transport:
Prostaglandin D2: Extracellular Space => Cytosol; transporter in Cell Membrane

Function:
Receptor for prostaglandin D2 (PGD2). The activity of this receptor is mainly mediated by G(s) proteins that stimulate adenylate cyclase, resulting in an elevation of intracellular cAMP. A mobilization of calcium is also observed, but without formation of inositol 1,4,5-trisphosphate (By similarity).